# Vibrio anguillarum LMG12010

Carbohydrate-active enzymes of this genome, by CAZy family (locus or protein name [GenBank protein]).
Taxonomy ID: 55601
Lineage: cellular organisms; Bacteria; Pseudomonadati; Pseudomonadota; Gammaproteobacteria; Vibrionales; Vibrionaceae; Vibrio
Glycoside Hydrolases (GH) in 37 proteins; GlycosylTransferases (GT) in 28 proteins; Carbohydrate Esterases (CE) in 3 proteins; Auxiliary Activitys (AA) in 1 proteins; Carbohydrate-Binding Modules (CBM) in 19 proteins

GH1 (1): PN43_07390 [AQM24032.1]
GH2 (1): PN43_00420 (LacZ) [AQM21645.1]
GH3 (2): PN43_14915 [AQM24438.1]; PN43_10810 [AQM23598.1]
GH9 (1): PN43_11300 [AQM23687.1]
GH13 (5): PN43_15920 [AQM24630.1]; PN43_09035 [AQM23261.1]; PN43_14135 [AQM24286.1]; PN43_16050 [AQM24653.1]; PN43_09945 [AQM23434.1]
GH18 (1): PN43_13375 [AQM24142.1]
GH18+CBM5 (1): PN43_15770 [AQM24600.1]
GH19+CBM5 (1): PN43_10480 [AQM23534.1]
GH20 (2): PN43_04425 [AQM22398.1]; PN43_11310 [AQM23689.1]
GH23 (3): PN43_12285 [AQM23864.1]; PN43_10775 [AQM23591.1]; PN43_10145 [AQM23471.1]
GH23+CBM50+CBM50+CBM50 (1): PN43_04350 [AQM22384.1]
GH32 (1): PN43_07050 [AQM22882.1]
GH36 (1): PN43_08265 [AQM23111.1]
GH73 (1): PN43_04540 [AQM22420.1]
GH77 (1): PN43_15070 [AQM24469.1]
GH94 (1): PN43_11315 [AQM23690.1]
GH102 (1): PN43_03995 [AQM22317.1]
GH103 (1): PN43_09090 [AQM23270.1]
GH133 (1): PN43_15905 [AQM24627.1]
GHnc (2): PN43_15595 [AQM24568.1]; PN43_07850 [AQM23034.1]
GT1 (1): PN43_03225 [AQM22172.1]
GT2 (8): PN43_01700 [AQM21883.1]; PN43_09890 [AQM23423.1]; PN43_01880 [AQM21916.1]; PN43_01895 [AQM21919.1]; PN43_01855 [AQM21911.1]; PN43_05715 [AQM24021.1]; PN43_01890 [AQM21918.1]; PN43_01715 [AQM21886.1]
GT4 (3): PN43_01970 [AQM21934.1]; PN43_01985 [AQM21937.1]; PN43_09875 [AQM23420.1]
GT4+CE4 (1): PN43_01760 [AQM21894.1]
GT5 (1): PN43_08420 [AQM23141.1]
GT9 (3): PN43_01695 [AQM21882.1]; PN43_01705 [AQM21884.1]; PN43_01750 [AQM23995.1]
GT19 (1): PN43_04305 [AQM22377.1]
GT26 (1): PN43_09850 [AQM23415.1]
GT28 (1): PN43_03625 [AQM22248.1]
GT30 (1): PN43_01735 [AQM21890.1]
GT32 (1): PN43_01740 [AQM21891.1]
GT35 (1): PN43_15075 [AQM24470.1]
GT51 (2): PN43_11380 [AQM23703.1]; PN43_02475 [AQM22029.1]
GT119 (2): PN43_03620 [AQM22247.1]; PN43_09765 [AQM23398.1]
GT121 (1): PN43_01755 [AQM21893.1]
CE9 (1): PN43_09565 [AQM23360.1]
CE11 (1): PN43_03650 [AQM22253.1]
AA10+CBM5 (1): PN43_14805 [AQM24417.1]
CBM4+GH9 (1): PN43_09390 [AQM23328.1]
CBM5 (1): PN43_00085 [AQM21584.1]
CBM5+CBM73+GH18 (1): PN43_09075 [AQM23267.1]
CBM5+GH18 (1): PN43_13620 [AQM24188.1]
CBM34+GH13 (1): PN43_16710 [AQM24780.1]
CBM41+CBM48+GH13+GH13 (1): PN43_06730 [AQM22823.1]
CBM48+GH13 (2): PN43_15065 [AQM24468.1]; PN43_15890 [AQM24624.1]
CBM50 (2): PN43_00705 [AQM21699.1]; PN43_11700 [AQM24059.1]
CBM50+CBM50+CBM50 (1): PN43_12805 [AQM23957.1]
CBM69 (1): PN43_16680 [AQM24774.1]
CBM73+GH18 (1): PN43_01600 [AQM21865.1]